Mannose type O-glycan biosynthesis - Trematomus bernacchii (emerald rockcod)
KEGG pathway tben00515
Organism: Trematomus bernacchii (emerald rockcod) (Eukaryotes > Animals > Fishes > other Teleostei)
Projected from a reference pathway through KEGG orthologs, so not all of it need apply to this organism.
Class: Metabolism > Glycan biosynthesis and metabolism

O-glycan biosynthesis, mannose type (core M3) (module M00872, complete in this genome):
1) Dolichyl phosphate D-mannose + [Protein]-L-serine => (Man)1 (Ser/Thr)1. Dolichyl phosphate D-mannose + [Protein]-L-serine <=> Dolichyl phosphate + G13027 (R07620, EC 2.4.1.109). Catalysed by dolichyl-phosphate-mannose-protein mannosyltransferase: pomt2 (117483758), pomt1 (117492945).
2) (Man)1 (Ser/Thr)1 => (GlcNAc)1 (Man)1 (Ser/Thr)1. UDP-N-acetyl-D-glucosamine + G13027 <=> UDP + G13087 (R11407, EC 2.4.1.312). Catalysed by protein O-mannose beta-1,4-N-acetylglucosaminyltransferase: pomgnt2 (117470798).
3) (GlcNAc)1 (Man)1 (Ser/Thr)1 => O-mannose core M3. G13087 + UDP-N-acetyl-D-galactosamine <=> O-mannose core M3 + UDP (R12292, EC 2.4.1.313). Catalysed by beta-1,3-N-acetylgalactosaminyltransferase 2: b3galnt2 (117499420).
4) O-mannose core M3 => Phospho-core M3. O-mannose core M3 + ATP <=> Phospho-core M3 + ADP (R12293, EC 2.7.1.183). Catalysed by glycoprotein-mannosyl O6-kinase: pomk (117474462).
5) New starting compound: CTP + D-Ribitol 5-phosphate => CDP-ribitol. CTP + D-Ribitol 5-phosphate <=> Diphosphate + CDP-ribitol (R02921, EC 2.7.7.40). Catalysed by D-ribitol-5-phosphate cytidylyltransferase: crppa (117480076).
6) CDP-ribitol + Phospho-core M3 => (GalNAc)1 (GlcNAc)1 (Man)1 (Rib-ol)1 (P)2 (Ser/Thr)1. Phospho-core M3 + CDP-ribitol <=> G13093 + CMP (R12294, EC 2.7.8.-). Catalysed by fukutin: fktn (117471017).
7) (GalNAc)1 (GlcNAc)1 (Man)1 (Rib-ol)1 (P)2 (Ser/Thr)1 => (GalNAc)1 (GlcNAc)1 (Man)1 (Rib-ol)2 (P)3 (Ser/Thr)1. G13093 + CDP-ribitol <=> G13094 + CMP (R12295, EC 2.7.8.-). Catalysed by fukutin-related protein: fkrp (117470510).
8) (GalNAc)1 (GlcNAc)1 (Man)1 (Rib-ol)2 (P)3 (Ser/Thr)1 => (GalNAc)1 (GlcNAc)1 (Man)1 (Rib-ol)2 (Xyl)1 (P)3 (Ser/Thr)1. UDP-D-xylose + G13094 <=> UDP + G13095 (R12244, EC 2.4.2.61). Catalysed by alpha-dystroglycan beta1,4-xylosyltransferase: rxylt1 (117491339).
9) (GalNAc)1 (GlcNAc)1 (Man)1 (Rib-ol)2 (Xyl)1 (P)3 (Ser/Thr)1 => (GalNAc)1 (GlcA)1 (GlcNAc)1 (Man)1 (Rib-ol)2 (Xyl)1 (P)3 (Ser/Thr)1. G13095 + UDP-D-glucuronate <=> G13096 + UDP (R12296, EC 2.4.1.-). Catalysed by beta-1,4-glucuronyltransferase 1: b4gat1 (117498107).
10) (GalNAc)1 (GlcA)1 (GlcNAc)1 (Man)1 (Rib-ol)2 (Xyl)1 (P)3 (Ser/Thr)1 => (GalNAc)1 (GlcA)1 (GlcNAc)1 (Man)1 (Rib-ol)2 (Xyl)2 (P)3 (Ser/Thr)1. G13096 + UDP-D-xylose <=> G13097 + UDP (R12297, EC 2.4.2.-). Catalysed by glycosyltransferase-like protein LARGE: large2 (117477354), large1 (117483325).
11) (GalNAc)1 (GlcA)1 (GlcNAc)1 (Man)1 (Rib-ol)2 (Xyl)2 (P)3 (Ser/Thr)1 => (GalNAc)1 (GlcA)2 (GlcNAc)1 (Man)1 (Rib-ol)2 (Xyl)2 (P)3 (Ser/Thr)1. G13097 + UDP-D-glucuronate <=> G13098 + UDP (R12298, EC 2.4.1.-). Catalysed by glycosyltransferase-like protein LARGE: large2, large1.

Further reactions:
  (Man)1 (Ser/Thr)1 => (GlcNAc)1 (Man)1 (Ser/Thr)1. UDP-N-acetyl-D-glucosamine + G13027 <=> UDP + G13026 (R07619, EC 2.4.1.-). Catalysed by beta-1,2-N-acetylglucosaminyltransferase: pomgnt1 (117495727).
  (GlcNAc)1 (Man)1 (Ser/Thr)1 => (GlcNAc)2 (Man)1 (Ser/Thr)1. UDP-N-acetyl-D-glucosamine + G13026 <=> UDP + G13028 (R07621, EC 2.4.1.-). Catalysed by mannosyl alpha-1,6-glycoprotein beta-1,6-N-acetyl-glucosaminyltransferase, isozyme B: 117481586, mgat5b (117492238).

Other genes on the map:
  117470134: galactosylgalactosylxylosylprotein 3-beta-glucuronosyltransferase 1 isoform X1 [K00735; EC 2.4.1.135]
  117500047: galactosylgalactosylxylosylprotein 3-beta-glucuronosyltransferase 1-like [K00735; EC 2.4.1.135]
  st3gal3b (117488389): ST3 beta-galactoside alpha-2,3-sialyltransferase 3b isoform X1 [K00781; EC 2.4.3.6]
  st3gal3a (117495716): ST3 beta-galactoside alpha-2,3-sialyltransferase 3a [K00781; EC 2.4.3.6]
  fut9a (117476168): 4-galactosyl-N-acetylglucosaminide 3-alpha-L-fucosyltransferase 9 [K03663; EC 2.4.1.152]
  117477503: 4-galactosyl-N-acetylglucosaminide 3-alpha-L-fucosyltransferase 9-like [K03663; EC 2.4.1.152]
  117470280: alpha-(1,3)-fucosyltransferase 4-like [K07632; EC 2.4.1.-]
  117482566: LOW QUALITY PROTEIN: beta-1,4-galactosyltransferase 1-like [K07966; EC 2.4.1.22, 2.4.1.90, 2.4.1.38, 2.4.1.-]
  b4galt1l (117482567): beta-1,4-galactosyltransferase 1 [K07966; EC 2.4.1.22, 2.4.1.90, 2.4.1.38, 2.4.1.-]
  117484079: beta-1,4-galactosyltransferase 1-like [K07966; EC 2.4.1.22, 2.4.1.90, 2.4.1.38, 2.4.1.-]
  b4galt2 (117488361): beta-1,4-galactosyltransferase 2 [K07967; EC 2.4.1.22, 2.4.1.90, 2.4.1.38, 2.4.1.-]
  b4galt3 (117493967): beta-1,4-galactosyltransferase 3 [K07968; EC 2.4.1.90, 2.4.1.38, 2.4.1.-]
  117500538: beta-1,4-galactosyltransferase 3-like [K07968; EC 2.4.1.90, 2.4.1.38, 2.4.1.-]
  117500540: beta-1,4-galactosyltransferase 3-like [K07968; EC 2.4.1.90, 2.4.1.38, 2.4.1.-]
  117500561: beta-1,4-galactosyltransferase 3-like [K07968; EC 2.4.1.90, 2.4.1.38, 2.4.1.-]
  chst10 (117498852): carbohydrate sulfotransferase 10 [K09674; EC 2.8.2.-]
  b3gat2 (117475754): LOW QUALITY PROTEIN: galactosylgalactosylxylosylprotein 3-beta-glucuronosyltransferase 2 [K10157; EC 2.4.1.135]

Modules complete in this genome:
  O-glycan biosynthesis, mannose type (core M3) (M00872)
